Organism: Neohortaea acidophila. Proteins placed by automatic annotation (unreviewed entries).

Sub-pathway: dUMP from dCTP (dUTP route)
Step 2 of 2: dUTP diphosphatase (EC 3.6.1.23). Genes: BDY17DRAFT_158127 (A0A6A6PQV8)
  dUTP + H2O = dUMP + diphosphate + H(+) [RHEA:10248]

Pathway: dUMP biosynthesis (pyrimidine metabolism) in Neohortaea acidophila.
